Organism: Opisthorchis viverrini. Proteins placed by automatic annotation (unreviewed entries).

Member: tRNA (guanine(46)-N(7))-methyltransferase (EC 2.1.1.33). Genes: T265_01439 (A0A075A2T5)
  guanosine(46) in tRNA + S-adenosyl-L-methionine = N(7)-methylguanosine(46) in tRNA + S-adenosyl-L-homocysteine [RHEA:42708]
Other members. Genes: T265_12426 (A0A075ADD7), X801_02479 (A0A1S8X4Q2)

Pathway: N(7)-methylguanine-tRNA biosynthesis (trna modification) in Opisthorchis viverrini.
